A KEGG organism pathway
Organism: Aminirod propionatiphilus (Prokaryotes > Bacteria > Synergistota > Aminirod)
Derived from the reference map by orthology, which does not show that the pathway is active here.

Genes:
* KIH16_10695: anthranilate synthase component I family protein [K01657; EC 4.1.3.27]
* KIH16_10690: aminodeoxychorismate/anthranilate synthase component II [K01658; EC 4.1.3.27]
* KIH16_00510: response regulator [K07667]
* KIH16_10125: APC family permease [K20265]
* KIH16_00665: ABC transporter substrate-binding protein [K01999]
* KIH16_04755: ABC transporter substrate-binding protein [K01999]
* KIH16_05805: ABC transporter substrate-binding protein [K01999]
* KIH16_08555: ABC transporter substrate-binding protein [K01999]
* KIH16_11170: ABC transporter substrate-binding protein [K01999]
* KIH16_04760: branched-chain amino acid ABC transporter permease [K01997]
* KIH16_05810: branched-chain amino acid ABC transporter permease [K01997]
* KIH16_08560: branched-chain amino acid ABC transporter permease [K01997]
* KIH16_11165: branched-chain amino acid ABC transporter permease [K01997]
* KIH16_04765: branched-chain amino acid ABC transporter permease [K01998]
* KIH16_05815: branched-chain amino acid ABC transporter permease [K01998]
* KIH16_08565: branched-chain amino acid ABC transporter permease [K01998]
* KIH16_11160: branched-chain amino acid ABC transporter permease [K01998]
* KIH16_04770: ABC transporter ATP-binding protein [K01995]
* KIH16_05820: ABC transporter ATP-binding protein [K01995]
* KIH16_08570: ABC transporter ATP-binding protein [K01995]
* KIH16_11155: ABC transporter ATP-binding protein [K01995]
* KIH16_04775: ABC transporter ATP-binding protein [K01996]
* KIH16_05825: ABC transporter ATP-binding protein [K01996]
* KIH16_08575: ABC transporter ATP-binding protein [K01996]
* KIH16_11150: ABC transporter ATP-binding protein [K01996]
* KIH16_13985: AMP-binding protein [K01897; EC 6.2.1.3]
* ribD (KIH16_07175): (GenBank) bifunctional diaminohydroxyphosphoribosylaminopyrimidine deaminase/5-amino-6-(5-phosphoribosylamino)uracil reductase RibD [K11752; EC 3.5.4.26, 1.1.1.193]
* KIH16_11955: DMT family transporter [K09936]
* KIH16_00930: peptide ABC transporter substrate-binding protein [K15580]
* KIH16_01570: peptide ABC transporter substrate-binding protein [K15580]
* KIH16_01565: ABC transporter permease [K15581]
* KIH16_00940: ABC transporter permease [K15582]
* KIH16_01560: ABC transporter permease [K15582]
* KIH16_00945: ABC transporter ATP-binding protein [K15583]
* KIH16_01555: ABC transporter ATP-binding protein [K15583]
* KIH16_01550: ATP-binding cassette domain-containing protein [K10823]
* KIH16_01415: ABC transporter substrate-binding protein [K02035]
* KIH16_02030: ABC transporter substrate-binding protein [K02035]
* KIH16_10010: DNA-binding protein [K02035]
* KIH16_11730: ABC transporter substrate-binding protein [K02035]
* KIH16_00635: ABC transporter permease [K02033]
* KIH16_01435: ABC transporter permease [K02033]
* KIH16_01970: ABC transporter permease [K02033]
* KIH16_02035: ABC transporter permease [K02033]
* KIH16_10005: ABC transporter permease [K02033]
* KIH16_11725: ABC transporter permease [K02033]
* KIH16_00630: ABC transporter permease [K02034]
* KIH16_01430: ABC transporter permease [K02034]
* KIH16_01965: ABC transporter permease [K02034]
* KIH16_02040: ABC transporter permease [K02034]
* KIH16_10000: ABC transporter permease [K02034]
* KIH16_11720: ABC transporter permease [K02034]
* KIH16_00625: ABC transporter ATP-binding protein [K02031]
* KIH16_01425: ABC transporter ATP-binding protein [K02031]
* KIH16_01960: ABC transporter ATP-binding protein [K02031]
* KIH16_02045: ABC transporter ATP-binding protein [K02031]
* KIH16_09995: ABC transporter ATP-binding protein [K02031]
* KIH16_11715: ABC transporter ATP-binding protein [K02031]
* KIH16_00620: ATP-binding cassette domain-containing protein [K02032]
* KIH16_00950: dipeptide ABC transporter ATP-binding protein [K02032]
* KIH16_01420: ATP-binding cassette domain-containing protein [K02032]
* KIH16_01955: ABC transporter ATP-binding protein [K02032]
* KIH16_02050: ATP-binding cassette domain-containing protein [K02032]
* KIH16_11710: dipeptide ABC transporter ATP-binding protein [K02032]
* secE (KIH16_02760): (GenBank) preprotein translocase subunit SecE [K03073]
* secG (KIH16_02650): (GenBank) preprotein translocase subunit SecG [K03075]
* secY (KIH16_08875): (GenBank) preprotein translocase subunit SecY [K03076]
* yajC (KIH16_09175): (GenBank) preprotein translocase subunit YajC [K03210]
* secA (KIH16_04800): (GenBank) preprotein translocase subunit SecA [K03070; EC 7.4.2.8]
* ftsY (KIH16_06230): (GenBank) signal recognition particle-docking protein FtsY [K03110]
* ffh (KIH16_10315): (GenBank) signal recognition particle protein [K03106; EC 3.6.5.4]

Name of this pathway: Quorum sensing - Aminirod propionatiphilus
KEGG pathway aprp02024
Class: Cellular Processes > Cellular community - prokaryotes
